Alanine, aspartate and glutamate metabolism - Roseomonas gilardii
KEGG pathway rgi00250
Organism: Roseomonas gilardii (Prokaryotes > Bacteria > Alphaproteobacteria > Roseomonas)
Genes are placed on KEGG's reference pathway by orthology. The organism may not use every step.
Class: Metabolism > Amino acid metabolism

[GABA (gamma-Aminobutyrate) shunt (module M00027, partly present)]
(1) L-Glutamate => 4-Aminobutanoate. Reaction R00261. No gene is listed for this step.
(2) 4-Aminobutanoate <=> Succinate semialdehyde. 4-Aminobutanoate + Pyruvate <=> Succinate semialdehyde + L-Alanine (R10178, EC 2.6.1.96). Catalysed by 4-aminobutyrate---pyruvate transaminase: RGI145_10140.
(3) Succinate semialdehyde => Succinate. Succinate semialdehyde + NAD+ + H2O <=> Succinate + NADH + H+ (R00713, EC 1.2.1.16). Catalysed by succinate-semialdehyde dehydrogenase / glutarate-semialdehyde dehydrogenase: RGI145_10175, RGI145_17225. Alternatively: Succinate semialdehyde + NADP+ + H2O <=> Succinate + NADPH + H+ (R00714, EC 1.2.1.16, 1.2.1.79). Catalysed by succinate-semialdehyde dehydrogenase / glutarate-semialdehyde dehydrogenase: RGI145_10175, RGI145_17225.

[Further reactions]
L-Glutamate <=> Ammonia + 2-Oxoglutarate. L-Glutamate + NAD+ + H2O <=> 2-Oxoglutarate + Ammonia + NADH + H+ (R00243, EC 1.4.1.2, 1.4.1.3). Catalysed by glutamate dehydrogenase (NAD(P)+): RGI145_22035; glutamate dehydrogenase: RGI145_02920.
L-Glutamate <=> Ammonia + 2-Oxoglutarate. L-Glutamate + NADP+ + H2O <=> 2-Oxoglutarate + Ammonia + NADPH + H+ (R00248, EC 1.4.1.13, 1.4.1.3). Catalysed by glutamate dehydrogenase (NAD(P)+): RGI145_22035; glutamate synthase (NADPH) large chain: RGI145_07200; glutamate synthase (NADPH) small chain: RGI145_07195.
L-Glutamine + 2-Oxoglutarate => L-Glutamate. 2 L-Glutamate + NADP+ <=> L-Glutamine + 2-Oxoglutarate + NADPH + H+ (R00114, EC 1.4.1.13). Catalysed by glutamate synthase (NADPH) large chain: RGI145_07200; glutamate synthase (NADPH) small chain: RGI145_07195.
L-Glutamate => L-Glutamine. ATP + L-Glutamate + Ammonia <=> ADP + Orthophosphate + L-Glutamine (R00253, EC 6.3.1.2). Catalysed by glutamine synthetase: RGI145_06755.
L-Glutamine => Ammonia + L-Glutamate. L-Glutamine + H2O <=> L-Glutamate + Ammonia (R00256, EC 3.5.1.2, 6.3.5.5). Catalysed by glutaminase: RGI145_21035; carbamoyl-phosphate synthase large subunit: RGI145_13605; carbamoyl-phosphate synthase small subunit: RGI145_13590; phosphoribosylformylglycinamidine synthase subunit PurQ / glutaminase: RGI145_03320.
L-Glutamine => Carbamoyl phosphate. 2 ATP + L-Glutamine + HCO3- + H2O <=> 2 ADP + Orthophosphate + L-Glutamate + Carbamoyl phosphate (R00575, EC 6.3.5.5). Catalysed by carbamoyl-phosphate synthase large subunit: RGI145_13605; carbamoyl-phosphate synthase small subunit: RGI145_13590.
L-Glutamine => D-Glucosamine 6-phosphate. L-Glutamine + D-Fructose 6-phosphate <=> L-Glutamate + D-Glucosamine 6-phosphate (R00768, EC 2.6.1.16). Catalysed by glutamine---fructose-6-phosphate transaminase (isomerizing): RGI145_12720.
L-Glutamine => 5-Phosphoribosylamine. 5-Phosphoribosylamine + Diphosphate + L-Glutamate <=> L-Glutamine + 5-Phospho-alpha-D-ribose 1-diphosphate + H2O (R01072, EC 2.4.2.14). Catalysed by amidophosphoribosyltransferase: RGI145_11630.
(S)-1-Pyrroline-5-carboxylate <=> L-Glutamate. (S)-1-Pyrroline-5-carboxylate + NAD+ + 2 H2O <=> L-Glutamate + NADH + H+ (R00707, EC 1.2.1.88). Catalysed by RHH-type transcriptional regulator, proline utilization regulon repressor / proline dehydrogenase / delta 1-pyrroline-5-carboxylate dehydrogenase: putA (RGI145_15690).
(S)-1-Pyrroline-5-carboxylate <=> L-Glutamate. (S)-1-Pyrroline-5-carboxylate + NADP+ + 2 H2O <=> L-Glutamate + NADPH + H+ (R00708, EC 1.2.1.88). Catalysed by RHH-type transcriptional regulator, proline utilization regulon repressor / proline dehydrogenase / delta 1-pyrroline-5-carboxylate dehydrogenase: putA.
L-Aspartate <=> Oxaloacetate. L-Aspartate + 2-Oxoglutarate <=> Oxaloacetate + L-Glutamate (R00355, EC 2.6.1.1). Catalysed by aspartate aminotransferase: RGI145_11160, RGI145_11165, RGI145_22060.
L-Aspartate => L-Alanine. L-Aspartate <=> L-Alanine + CO2 (R00397, EC 4.1.1.12). Catalysed by aspartate 4-decarboxylase: RGI145_16190.
L-Asparagine => L-Aspartate. L-Asparagine + H2O <=> L-Aspartate + Ammonia (R00485, EC 3.5.1.1). Catalysed by L-asparaginase: RGI145_17070, RGI145_21025.
L-Aspartate <=> D-Aspartate (R00491, EC 5.1.1.13). Catalysed by aspartate racemase: RGI145_10065.
L-Aspartate <=> L-Asparagine. ATP + L-Aspartate + L-Glutamine + H2O <=> AMP + Diphosphate + L-Asparagine + L-Glutamate (R00578, EC 6.3.5.4). Catalysed by asparagine synthase (glutamine-hydrolysing): RGI145_11705.
L-Aspartate => N6-(1,2-Dicarboxyethyl)-AMP. GTP + IMP + L-Aspartate <=> GDP + Orthophosphate + N6-(1,2-Dicarboxyethyl)-AMP (R01135, EC 6.3.4.4). Catalysed by adenylosuccinate synthase: RGI145_10650.
N6-(1,2-Dicarboxyethyl)-AMP => Fumarate. N6-(1,2-Dicarboxyethyl)-AMP <=> Fumarate + AMP (R01083, EC 4.3.2.2). Catalysed by adenylosuccinate lyase: RGI145_03350.
L-Aspartate => N-Carbamoyl-L-aspartate. Carbamoyl phosphate + L-Aspartate <=> Orthophosphate + N-Carbamoyl-L-aspartate (R01397, EC 2.1.3.2). Catalysed by aspartate carbamoyltransferase catalytic subunit: RGI145_07825.
L-Aspartate => N-(L-Arginino)succinate. ATP + L-Citrulline + L-Aspartate <=> AMP + Diphosphate + N-(L-Arginino)succinate (R01954, EC 6.3.4.5). Catalysed by argininosuccinate synthase: RGI145_01655.
N-(L-Arginino)succinate => Fumarate. N-(L-Arginino)succinate <=> Fumarate + L-Arginine (R01086, EC 4.3.2.1). Catalysed by argininosuccinate lyase: RGI145_16415.

[Compounds on the reference map, across all species]
Ammonia; Pyruvate; L-Glutamate; 2-Oxoglutarate; Oxaloacetate; L-Alanine; Succinate; L-Aspartate; L-Glutamine; Fumarate; L-Asparagine; Citrate; Carbamoyl phosphate; Succinate semialdehyde; 4-Aminobutanoate; D-Glucosamine 6-phosphate; D-Aspartate; N-Carbamoyl-L-aspartate; 2-Oxoglutaramate; N-Acetyl-L-aspartate; 2-Oxosuccinamate; 5-Phosphoribosylamine; N-(L-Arginino)succinate; N6-(1,2-Dicarboxyethyl)-AMP; (S)-1-Pyrroline-5-carboxylate; N-Acetylaspartylglutamate; beta-Citryl-L-glutamate; N-Acetylaspartylglutamylglutamate

[Related pathways]
Glycolysis / Gluconeogenesis; Citrate cycle (TCA cycle); Arginine biosynthesis; Purine metabolism; Pyrimidine metabolism; Glycine, serine and threonine metabolism; Monobactam biosynthesis; Lysine biosynthesis; Arginine and proline metabolism; Histidine metabolism; beta-Alanine metabolism; Cyanoamino acid metabolism; D-Amino acid metabolism; Glutathione metabolism; Amino sugar and nucleotide sugar metabolism; Pyruvate metabolism; Glyoxylate and dicarboxylate metabolism; Butanoate metabolism; C5-Branched dibasic acid metabolism; Nicotinate and nicotinamide metabolism; Pantothenate and CoA biosynthesis; Porphyrin metabolism; Nitrogen metabolism
